Tetrahydrofolate biosynthesis in Halopseudomonas bauzanensis

Class: Cofactor biosynthesis. Proteins placed by automatic annotation (unreviewed entries).

Sub-pathway: 2-amino-4-hydroxy-6-hydroxymethyl-7,8-dihydropteridine diphosphate from 7,8-dihydroneopterin triphosphate
Step 3 of 4: dihydroneopterin aldolase (EC 4.1.2.25); 7,8-dihydroneopterin epimerase (EC 5.1.99.8). Genes: SAMN04487855_1242 (A0A031MHU0)
  7,8-dihydroneopterin = 6-hydroxymethyl-7,8-dihydropterin + glycolaldehyde [RHEA:10540]
  7,8-dihydroneopterin = 7,8-dihydromonapterin [RHEA:45328]

Sub-pathway: 7,8-dihydrofolate from 2-amino-4-hydroxy-6-hydroxymethyl-7,8-dihydropteridine diphosphate and 4-aminobenzoate
Step 1 of 2: dihydropteroate synthase (EC 2.5.1.15). Genes: SAMN04487855_1906 (A0A031M4V2)
  (7,8-dihydropterin-6-yl)methyl diphosphate + 4-aminobenzoate = 7,8-dihydropteroate + diphosphate [RHEA:19949]
Step 2 of 2: tetrahydrofolate synthase (EC 6.3.2.17); dihydrofolate synthase (EC 6.3.2.12). Genes: SAMN04487855_0322 (A0A1I4J105)
  (6S)-5,6,7,8-tetrahydrofolyl-(gamma-L-Glu)(n) + L-glutamate + ATP = (6S)-5,6,7,8-tetrahydrofolyl-(gamma-L-Glu)(n+1) + ADP + phosphate + H(+) [RHEA:10580]
  7,8-dihydropteroate + L-glutamate + ATP = 7,8-dihydrofolate + ADP + phosphate + H(+) [RHEA:23584]
  (6R)-5,10-methylenetetrahydrofolyl-(gamma-L-Glu)(n) + L-glutamate + ATP = (6R)-5,10-methylenetetrahydrofolyl-(gamma-L-Glu)(n+1) + ADP + phosphate + H(+) [RHEA:51912]
  10-formyltetrahydrofolyl-(gamma-L-Glu)(n) + L-glutamate + ATP = 10-formyltetrahydrofolyl-(gamma-L-Glu)(n+1) + ADP + phosphate + H(+) [RHEA:51904]

Sub-pathway: 5,6,7,8-tetrahydrofolate from 7,8-dihydrofolate
Step 1 of 1: dihydrofolate reductase (EC 1.5.1.3). Genes: SAMN04487855_1120 (A0A1I4KDL6)
  (6S)-5,6,7,8-tetrahydrofolate + NADP(+) = 7,8-dihydrofolate + NADPH + H(+) [RHEA:15009]

Not placed at a step:
Other members. Genes: SAMN04487855_1883 (A0A031M4T8), SAMN04487855_1241 (A0A1H9NQC7)
